One subsystem of KBase model GCF_001705175.1, a genome-scale metabolic model of Flavobacterium anhuiense: 7 reactions and 7 genes.
The model file names no subsystems; reactions are grouped by the subsystem or pathway that their identifiers have in BiGG, VMH, KEGG or MetaCyc, so a group may be only a fragment of its pathway.

1. (R)-Lactate:ferricytochrome-c 2-oxidoreductase, EC 1.1.2.4
   2 Cytochrome c3+ + D-Lactate ⇌ Pyruvate + 2 H+ + 2 Cytochrome c2+  (cytosol)
   Genes: BB050_RS03360
   KEGG R00197

2. (R)-Lactate:NAD+ oxidoreductase, EC 1.1.1.28
   NAD + D-Lactate ⇌ NADH + Pyruvate + H+  (cytosol)
   Genes: BB050_RS03360
   KEGG R00704

3. (S)-lactaldehyde:NAD+ oxidoreductase, EC 1.2.1.-, 1.2.1.21, 1.2.1.22
   H2O + NAD + L-Lactaldehyde ⇌ NADH + 2 H+ + L-Lactate  (cytosol)
   Genes: (amaB and amaB) or BB050_RS16025
   KEGG R01446

4. acetyl-CoA:glyoxylate C-acetyltransferase (thioester-hydrolysing, carboxymethyl-forming), EC 2.3.3.9, 4.1.3.2
   H2O + Acetyl-CoA + Glyoxalate → CoA + H+ + L-Malate  (cytosol)
   Genes: aceB
   KEGG R00472

5. (S)-Malate:(acceptor) oxidoreductase, EC 1.1.5.4
   FAD + H+ + L-Malate ⇌ Oxaloacetate + FADH2  (cytosol)
   Genes: BB050_RS00600
   KEGG R01257

6. phosphate:oxaloacetate carboxy-lyase (adding phosphate;phosphoenolpyruvate-forming), EC 4.1.1.31
   Phosphate + Oxaloacetate + H+ ⇌ H2O + CO2 + Phosphoenolpyruvate  (cytosol)
   Genes: BB050_RS18360
   KEGG R00345

7. (S)-Malate:NADP+ oxidoreductase(oxaloacetate-decarboxylating), EC 1.1.1.40
   NADP + L-Malate → NADPH + CO2 + Pyruvate  (cytosol)
   Genes: BB050_RS04710
   KEGG R00216

Genes: BB050_RS00600, BB050_RS03360, BB050_RS18360, amaB, BB050_RS16025, BB050_RS04710, aceB

Subsystem: Pyruvate metabolism